Protein processing in endoplasmic reticulum - Herbinix luporum
KEGG pathway hsd04141
Organism: Herbinix luporum (Prokaryotes > Bacteria > Clostridia > Herbinix)
Projected from a reference pathway through KEGG orthologs, so not all of it need apply to this organism.
Class: Genetic Information Processing > Folding, sorting and degradation

The endoplasmic reticulum (ER) is a subcellular organelle where proteins are folded with the help of lumenal chaperones. Newly synthesized peptides enter the ER via the sec61 pore and are glycosylated. Correctly folded proteins are packaged into transport vesicles that shuttle them to the Golgi complex. Misfolded proteins are retained within the ER lumen in complex with molecular chaperones. Proteins that are terminally misfolded bind to BiP and are directed toward degradation through the proteasome in a process called ER-associated degradation (ERAD). Accumulation of misfolded proteins in the ER causes ER stress and activates a signaling pathway called the unfolded protein response (UPR). In certain severe situations, however, the protective mechanisms activated by the UPR are not sufficient to restore normal ER function and cells die by apoptosis.

Genes
- SD1D_1831: hypothetical protein [K04079]
- SD1D_0561: hypothetical protein [K13993]
